Organism: Metabacillus litoralis. Proteins placed by automatic annotation (unreviewed entries).

Sub-pathway: N(2)-acetyl-L-ornithine from L-glutamate
Step 1 of 4: amino-acid N-acetyltransferase (EC 2.3.1.1); glutamate N-acetyltransferase (EC 2.3.1.35). Genes: argJ (A6K24_07195, A0A179SQ70), argJ (FS935_12770, A0A5C6W4N3)
  L-glutamate + acetyl-CoA = N-acetyl-L-glutamate + CoA + H(+) [RHEA:24292]
  N(2)-acetyl-L-ornithine + L-glutamate = N-acetyl-L-glutamate + L-ornithine [RHEA:15349]
Step 2 of 4: acetylglutamate kinase (EC 2.7.2.8). Genes: argB (A6K24_07190, A0A179SQ41), argB (FS935_12765, A0A5C6VZG4)
  N-acetyl-L-glutamate + ATP = N-acetyl-L-glutamyl 5-phosphate + ADP [RHEA:14629]
Step 3 of 4: N-acetyl-gamma-glutamyl-phosphate reductase (EC 1.2.1.38). Genes: argC (A6K24_07200, A0A179SRG4), argC (FS935_12775, A0A5C6VZ02)
  N-acetyl-L-glutamate 5-semialdehyde + phosphate + NADP(+) = N-acetyl-L-glutamyl 5-phosphate + NADPH + H(+) [RHEA:21588]
Step 4 of 4: acetylornithine transaminase (EC 2.6.1.11). Genes: argD (A6K24_07185, A0A179SQE0), argD (FS935_12760, A0A5C6W354)
  N(2)-acetyl-L-ornithine + 2-oxoglutarate = N-acetyl-L-glutamate 5-semialdehyde + L-glutamate [RHEA:18049]

Sub-pathway: carbamoyl phosphate from bicarbonate
Step 1 of 1: carbamoyl-phosphate synthase (glutamine-hydrolyzing) (EC 6.3.5.5). Genes: carA (A6K24_09840, A0A179SPW5), carA (A6K24_07180, A0A179SR79), carA (FS935_06500, A0A5C6W2Q2), carA (FS935_12755, A0A5C6W4L3)
  hydrogencarbonate + L-glutamine + 2 ATP + H2O = carbamoyl phosphate + L-glutamate + 2 ADP + phosphate + 2 H(+) [RHEA:18633]
  L-glutamine + H2O = L-glutamate + NH4(+) [RHEA:15889]
Step 1 of 1: carbamoyl-phosphate synthase (glutamine-hydrolyzing) (EC 6.3.5.5); carbamoyl-phosphate synthase (ammonia) (EC 6.3.4.16). Genes: carB (A6K24_09835, A0A179SSW0), carB (A6K24_07175, A0A179SUA2), carB (FS935_12750, A0A5C6W1J1), carB (FS935_06495, A0A5C6W6F3)
  hydrogencarbonate + L-glutamine + 2 ATP + H2O = carbamoyl phosphate + L-glutamate + 2 ADP + phosphate + 2 H(+) [RHEA:18633]
  hydrogencarbonate + NH4(+) + 2 ATP = carbamoyl phosphate + 2 ADP + phosphate + 2 H(+) [RHEA:18029]

Sub-pathway: L-arginine from L-ornithine and carbamoyl phosphate
Step 2 of 3: argininosuccinate synthase (EC 6.3.4.5). Genes: argG (A6K24_15160, A0A179T459), argG (FS935_14225, A0A5C6W383)
  L-citrulline + L-aspartate + ATP = 2-(N(omega)-L-arginino)succinate + AMP + diphosphate + H(+) [RHEA:10932]
Step 3 of 3: argininosuccinate lyase (EC 4.3.2.1). Genes: argH (A6K24_15165, A0A179T6I2), argH (FS935_14220, A0A5C6VY34)
  2-(N(omega)-L-arginino)succinate = fumarate + L-arginine [RHEA:24020]

Not placed at a step:
Other members. Genes: A6K24_14160 (A0A179SML2), argR (A6K24_06780, A0A179STS2), argR (FS935_04375, A0A5C6WA90)

Pathway: L-arginine biosynthesis (amino-acid biosynthesis) in Metabacillus litoralis.
